A KEGG organism pathway
Organism: Cronobacter condimenti (Prokaryotes > Bacteria > Enterobacteria > Cronobacter)
Genes are placed on KEGG's reference pathway by orthology. The organism may not use every step.

[Reaction sequence 1]
1. D-Erythrose 4-phosphate <=> 4-Phospho-D-erythronate. D-Erythrose 4-phosphate + NAD+ + H2O <=> 4-Phospho-D-erythronate + NADH + H+ (R01825, EC 1.2.1.72). Catalysed by D-erythrose 4-phosphate dehydrogenase: gapA (AFK62_16260).
2. 4-Phospho-D-erythronate <=> 2-Oxo-3-hydroxy-4-phosphobutanoate. 4-Phospho-D-erythronate + NAD+ <=> 2-Oxo-3-hydroxy-4-phosphobutanoate + NADH + H+ (R04210, EC 1.1.1.290). Catalysed by erythronate-4-phosphate dehydrogenase: AFK62_13600.
3. 2-Oxo-3-hydroxy-4-phosphobutanoate <=> O-Phospho-4-hydroxy-L-threonine. O-Phospho-4-hydroxy-L-threonine + 2-Oxoglutarate <=> 2-Oxo-3-hydroxy-4-phosphobutanoate + L-Glutamate (R05085, EC 2.6.1.52). Catalysed by phosphoserine aminotransferase: AFK62_06995.
4. O-Phospho-4-hydroxy-L-threonine => 2-Amino-3-oxo-4-phosphonooxybutyrate. O-Phospho-4-hydroxy-L-threonine + NAD+ <=> 2-Amino-3-oxo-4-phosphonooxybutyrate + NADH + H+ (R05681, EC 1.1.1.262). Catalysed by 4-hydroxythreonine-4-phosphate dehydrogenase: pdxA (AFK62_03495).
5. 2-Amino-3-oxo-4-phosphonooxybutyrate => 3-Amino-2-oxopropyl phosphate. 2-Amino-3-oxo-4-phosphonooxybutyrate <=> 3-Amino-2-oxopropyl phosphate + CO2 (R07406, EC 1.1.1.262). Catalysed by 4-hydroxythreonine-4-phosphate dehydrogenase: pdxA.
6. 3-Amino-2-oxopropyl phosphate => Pyridoxine phosphate. 3-Amino-2-oxopropyl phosphate + 1-Deoxy-D-xylulose 5-phosphate <=> Pyridoxine phosphate + Orthophosphate + 2 H2O (R05838, EC 2.6.99.2). Catalysed by pyridoxine 5-phosphate synthase: AFK62_14945.
7. Pyridoxine phosphate => Pyridoxal phosphate. Pyridoxine phosphate + Oxygen <=> Hydrogen peroxide + Pyridoxal phosphate (R00278, EC 1.4.3.5). Catalysed by pyridoxamine 5'-phosphate oxidase: AFK62_09020.

[Further reactions]
O-Phospho-4-hydroxy-L-threonine => 4-Hydroxy-L-threonine. O-Phospho-4-hydroxy-L-threonine + H2O <=> 4-Hydroxy-L-threonine + Orthophosphate (R05086, EC 4.2.3.1). Catalysed by threonine synthase: AFK62_03285.
Pyridoxine <=> Pyridoxal. Pyridoxine + NADP+ <=> Pyridoxal + NADPH + H+ (R01708, EC 1.1.1.65). Catalysed by pyridoxine 4-dehydrogenase: AFK62_19390.
Pyridoxal => Pyridoxal phosphate. ATP + Pyridoxal <=> ADP + Pyridoxal phosphate (R00174, EC 2.7.1.35). Catalysed by pyridoxine kinase: AFK62_09030.
Pyridoxal phosphate => Pyridoxal. Pyridoxal phosphate + H2O <=> Pyridoxal + Orthophosphate (R00173, EC 3.1.3.74). Catalysed by pyridoxal phosphatase: AFK62_06310; sugar-phosphatase / pyridoxal phosphatase: AFK62_01465.
Pyridoxine <=> Pyridoxal. Pyridoxine + Oxygen <=> Pyridoxal + Hydrogen peroxide (R01711, EC 1.4.3.5). Catalysed by pyridoxamine 5'-phosphate oxidase: AFK62_09020.
Pyridoxine => Pyridoxine phosphate. ATP + Pyridoxine <=> ADP + Pyridoxine phosphate (R01909, EC 2.7.1.35). Catalysed by pyridoxine kinase: AFK62_09030.
Pyridoxine phosphate => Pyridoxine. Pyridoxine + Orthophosphate <=> Pyridoxine phosphate + H2O (R01911, EC 3.1.3.74). Catalysed by sugar-phosphatase / pyridoxal phosphatase: AFK62_01465.
Pyridoxamine phosphate => Pyridoxal phosphate. Pyridoxamine phosphate + H2O + Oxygen <=> Pyridoxal phosphate + Ammonia + Hydrogen peroxide (R00277, EC 1.4.3.5). Catalysed by pyridoxamine 5'-phosphate oxidase: AFK62_09020.
Pyridoxamine <=> Pyridoxal. Pyridoxamine + H2O + Oxygen <=> Pyridoxal + Ammonia + Hydrogen peroxide (R01710, EC 1.4.3.5). Catalysed by pyridoxamine 5'-phosphate oxidase: AFK62_09020.
Pyridoxamine => Pyridoxamine phosphate. ATP + Pyridoxamine <=> ADP + Pyridoxamine phosphate (R02493, EC 2.7.1.35). Catalysed by pyridoxine kinase: AFK62_09030.

This pathway is Vitamin B6 metabolism - Cronobacter condimenti.
KEGG pathway ccon00750
Class: Metabolism > Metabolism of cofactors and vitamins

[Modules complete in this genome]
Pyridoxal phosphate biosynthesis, erythrose-4P => pyridoxal-P (M00124)
